Organism: Lactuca sativa
Source: MapMan bin assignment (PLAZA 5.0)

Genes assigned to this bin (4):
Lsat_1_v5_gn_1_80541, Lsat_1_v5_gn_2_108040, Lsat_1_v5_gn_4_66321, Lsat_1_v5_gn_8_99221

MapMan bin: Amino acid metabolism > degradation > threonine > threonine aldolase
Identifier: 4.2.5.1
Parent bin: Amino acid metabolism > degradation > threonine
